Exchange and demand reactions in Hahella ganghwensis DSM 17046
Subsystem of EMBL GEMs Hahella ganghwensis DSM 17046, a genome-scale metabolic model of Hahella ganghwensis DSM 17046. It holds 170 reactions.

Boundary reactions, extracellular space, both ways: D-Glucose; H2O; 1,4-alpha-D-glucan; H+; 2-Phosphoglycolate; 3,4-Dihydroxybenzoate; L-Leucine; 3-Methylbutanoic acid; 4-Hydroxybenzaldehyde; L-Alanine; Chloride; Dextrin; L-Arabinose; Acetoacetate; Acetaldehyde; N-Acetyl-D-galactosamine 1-phosphate; N-Acetyl-D-glucosamine 1-phosphate; Acetate; Choline; Phosphate; Inosine; Ammonium; Adenine; D-Alanine; L-Glutamine; Glycine; AMP; Maltose; Maltotriose; Amylose (n=300 repeat units, alpha-1,4-glc); N-Acetyl-D-glucosamine(anhydrous)N-Acetylmuramic acid; D Arabinose; Fe3+; L-Lysine; Ornithine; Potassium; L-Proline; Cellobiose; Methanol; Butyrate (n-C4:0); Benzaldehyde; Benzoate; Calcium; Catechol; Choline sulfate; Citrate; Magnesium; Mn2+; Co2+; Zinc; Succinate; Formate; Cold adapted KDO(2)-lipid (A); CMP; CO2; Core oligosaccharide lipid A; Cu2+; O2; L-Glutamate; Deoxyadenosine; Deoxyinosine; DAMP; Decanoate (n-C10:0); DCMP; Deoxycytidine; Dodecanoate (n-C12:0); DGMP; Deoxyguanosine; DIMP; Dimethyl sulfide; Dimethyl sulfoxide; Deoxyribose; DTMP; DUMP; Deoxyuridine; Hexadecanoate (n-C16:0); Hexadecenoate (n-C16:1); Octadecanoate (n-C18:0); Octadecenoate (n-C18:1); Tetradecanoate (n-C14:0); Ethanolamine; Ethanol; H2; Fe2+; Enterochelin; D-Fructose; D-Glucose 1-phosphate; Sn-Glycero-3-phosphocholine; Alpha-D-Galactose 1-phosphate; D-Galactose; Reduced glutathione; D-Gluconate; D-Glucuronate 1-phosphate; D-Glucuronate; Glycine betaine; Glycogen (n=1500 repeat units) (glc alpha 1,4/6 glc); Glycerol; 4-Amino-4-deoxy-L-arabinose modified core oligosaccharide lipid A (G. metallireducens, variant 1); GMP; Oxidized glutathione; Hydrogen peroxide; Guanine; Hydrogen sulfide; 4-Hydroxyphenylacetate; Hypoxanthine; L-Isoleucine; IMP; KDO(2)-lipid IV(A); Lactose; L-alanine-L-glutamate; KDO(2)-lipid (A); Laminaribiose; Laminarin (n=30 repeat units, beta -1,3 glc); Maltoheptaose; Maltohexaose; Maltopentaose; Maltotetraose; D-Mannose; Melibiose; L-Methionine; Molybdate; Nitrous oxide; Nitrite; Nitrate; Nitric oxide; Undecaprenyl diphosphate galactose-rhamnose-mannose-abequose-acetyl; Octanoate (n-C8:0); Phenylacetic acid; Propionate (n-C3:0); 1-Propanol; L-Prolinylglycine; Putrescine; Pyruvate; UDPglucose; Sulfate; L-Valine; Raffinose; Spermidine; UDPgalactose; D-Ribose; Salmochelin-S4-Fe-III; Salmochelin-S4; D-Sorbitol; Sulfite; Sulfur; Sucrose; Thymidine; Toluene; Trehalose; Thiosulfate.

Boundary reactions, extracellular space, both ways: Tetradecenoate (n-C14:1); UDP-N-acetyl-D-glucosamine; UDP-N-acetyl-D-galactosamine; UDP-D-glucuronate; Uracil; Xanthine; Xanthosine 5'-phosphate; Xanthosine; Xylan (12 backbone units, 3 glcur side chain); Xylan (4 backbone units, 1 glcur side chain); Xylan (8 backbone units, 2 glcur side chain); D-Xylose.

Boundary reactions, cytosol, leaves the system: 2-Octaprenyl-6-hydroxyphenol; P-Cresol; 4-Hydroxy-benzyl alcohol; 5'-deoxyribose; Bis-molybdopterin guanine dinucleotide; Heme O; Lipoate (protein bound); Siroheme.